Os04g0460400
Organism: Oryza sativa Japonica Group
Protein name: Casparian strip membrane protein 5

Ligands in cell-cell communication lists:
Os01g0155300: listed by PlantPhoneDB; from orthologs